A KEGG organism pathway
Organism: Corynebacterium testudinoris (Prokaryotes > Bacteria > Actinomycetota > Corynebacterium)
Projected from a reference pathway through KEGG orthologs, so not all of it need apply to this organism.

## Genes
CTEST_r03450: 16S ribosomal RNA [K01977]
CTEST_r06185: 16S ribosomal RNA [K01977]
CTEST_r11045: 16S ribosomal RNA [K01977]
CTEST_r12670: 16S ribosomal RNA [K01977]
CTEST_r03455: 23S ribosomal RNA [K01980]
CTEST_r06190: 23S ribosomal RNA [K01980]
CTEST_r11040: 23S ribosomal RNA [K01980]
CTEST_r12665: 23S ribosomal RNA [K01980]
CTEST_r03460: 5S ribosomal RNA [K01985]
CTEST_r06195: 5S ribosomal RNA [K01985]
CTEST_r11035: 5S ribosomal RNA [K01985]
CTEST_r12660: 5S ribosomal RNA [K01985]
rpsA (CTEST_06005): SSU ribosomal protein S1P [K02945]
rpsB (CTEST_08310): SSU ribosomal protein S2P [K02967]
rpsC (CTEST_02055): SSU ribosomal protein S3P [K02982]
rpsD (CTEST_02285): SSU ribosomal protein S4P [K02986]
rpsE (CTEST_02230): SSU ribosomal protein S5P [K02988]
rpsF (CTEST_12750): SSU ribosomal protein S6P [K02990]
rpsG (CTEST_01965): SSU ribosomal protein S7P [K02992]
rpsH (CTEST_02215): SSU ribosomal protein S8P [K02994]
rpsI (CTEST_02360): ribosomal protein S9 [K02996]
rpsJ (CTEST_02020): SSU ribosomal protein S10P [K02946]
rpsK (CTEST_02280): SSU ribosomal protein S11P [K02948]
rpsL (CTEST_01960): SSU ribosomal protein S12P [K02950]
rpsM (CTEST_02275): SSU ribosomal protein S13P [K02952]
rpsN (CTEST_03745): SSU ribosomal protein S14P [K02954]
rpsO (CTEST_07975): ribosomal protein S15 [K02956]
rpsP (CTEST_08535): ribosomal protein S16 [K02959]
CTEST_02070: SSU ribosomal protein S17P [K02961]
CTEST_03740: SSU ribosomal protein S18P [K02963]
rpsS (CTEST_02045): SSU ribosomal protein S19P [K02965]
CTEST_09815: ribosomal protein S20 [K02968]
rplA (CTEST_01865): ribosomal protein L1 [K02863]
rplB (CTEST_02040): LSU ribosomal protein L2P [K02886]
rplC (CTEST_02025): LSU ribosomal protein L3P [K02906]
rplD (CTEST_02030): LSU ribosomal protein L4P [K02926]
rplE (CTEST_02195): LSU ribosomal protein L5P [K02931]
rplF (CTEST_02220): ribosomal protein L6 [K02933]
rplI (CTEST_12740): ribosomal protein L9 [K02939]
rplJ (CTEST_01885): LSU ribosomal protein L10P [K02864]
rplK (CTEST_01860): LSU ribosomal protein L11P [K02867]
rplL (CTEST_01890): LSU ribosomal protein L12P [K02935]
rplM (CTEST_02355): LSU ribosomal protein L13P [K02871]
rplN (CTEST_02185): LSU ribosomal protein L14P [K02874]
rplO (CTEST_02240): LSU ribosomal protein L15P [K02876]
rplP (CTEST_02060): LSU ribosomal protein L16P [K02878]
rplQ (CTEST_02295): ribosomal protein L17 [K02879]
rplR (CTEST_02225): LSU ribosomal protein L18P [K02881]
rplS (CTEST_08400): LSU ribosomal protein L19P [K02884]
rplT (CTEST_06080): LSU ribosomal protein L20P [K02887]
rplU (CTEST_09895): ribosomal protein L21 [K02888]
rplV (CTEST_02050): ribosomal protein L22 [K02890]
rplW (CTEST_02035): ribosomal protein L23 [K02892]
rplX (CTEST_02190): LSU ribosomal protein L24P [K02895]
rplY (CTEST_04150): ribosomal protein L25, Ctc-form [K02897]
rpmA (CTEST_09890): LSU ribosomal protein L27P [K02899]
CTEST_03755: ribosomal protein L28 [K02902]
CTEST_02065: LSU ribosomal protein L29P [K02904]
CTEST_02235: LSU ribosomal protein L30P [K02907]
rpmE (CTEST_03775): LSU ribosomal protein L31P [K02909]
CTEST_03780: LSU ribosomal protein L32P [K02911]
CTEST_03750: LSU ribosomal protein L33P [K02913]
CTEST_06075: LSU ribosomal protein L35P [K02916]
CTEST_10840: LSU ribosomal protein L36P [K02919]

This pathway is Ribosome - Corynebacterium testudinoris.
KEGG pathway cted03010
Class: Genetic Information Processing > Translation
